2-deoxy-D-ribose 1-phosphate degradation in Pantoea conspicua

Class: Carbohydrate degradation. Proteins placed by automatic annotation (unreviewed entries).

Sub-pathway: D-glyceraldehyde 3-phosphate and acetaldehyde from 2-deoxy-alpha-D-ribose 1-phosphate
Step 2 of 2: deoxyribose-phosphate aldolase (EC 4.1.2.4). Genes: deoC (HA41_13715, A0A1X1BUC8)
  2-deoxy-D-ribose 5-phosphate = D-glyceraldehyde 3-phosphate + acetaldehyde [RHEA:12821]
